# Fatty acid degradation - Trichormus variabilis
KEGG pathway ava00071
Organism: Trichormus variabilis (Prokaryotes > Bacteria > Cyanobacteriota > Trichormus)
Projected from a reference pathway through KEGG orthologs, so not all of it need apply to this organism.
Class: Metabolism > Lipid metabolism

[Reactions]
Hexadecanoic acid <=> Palmitoyl-CoA. ATP + Hexadecanoic acid + CoA <=> AMP + Palmitoyl-CoA + Diphosphate (R01280, EC 6.2.1.3). Catalysed by long-chain-fatty-acid---CoA ligase: Ava_3173, Ava_3987.
Primary alcohol <=> Aldehyde. Primary alcohol + NAD+ <=> Aldehyde + NADH + H+ (R00623, EC 1.1.1.1). Catalysed by S-(hydroxymethyl)glutathione dehydrogenase / alcohol dehydrogenase: Ava_1089; alcohol dehydrogenase, propanol-preferring: Ava_4482.
Aldehyde <=> Fatty acid. Aldehyde + NAD+ + H2O <=> Fatty acid + NADH + H+ (R00631, EC 1.2.1.3). Catalysed by aldehyde dehydrogenase (NAD+): Ava_3615.

[Modules complete in this genome]
beta-Oxidation, acyl-CoA synthesis (M00086)
